Pathway: SNARE interactions in vesicular transport - Cryptococcus deuterogattii
KEGG pathway cdeu04130
Organism: Cryptococcus deuterogattii (Eukaryotes > Fungi > Basidiomycetes > Tremellomycetes)
Genes are placed on KEGG's reference pathway by orthology. The organism may not use every step.
Class: Genetic Information Processing > Folding, sorting and degradation

Interactions and regulation (reference wiring, genes placed by orthology)
  Key: -> activation, -| inhibition, => induced expression, =| repressed expression, --- binding, -+- dissociation, ..> indirect effect, -/- lost interaction, ... state change.
  CNBG_5704 [VAMP4] -> CNBG_4258 [STX1B_2_3]
  CNBG_5704 [VAMP4] -> the complex of CNBG_9512 [STX16] + CNBG_2293 [VTI1]
  CNBG_3175 [YKT6] -> the complex of CNBG_2293 [VTI1] + CNBG_2779 [STX8]/CNBG_3114 [VAM7]
  CNBG_3884 [BET1]/CNBG_9688 [BET1] -> the complex of CNBG_0761 [SEC22] + CNBG_0260 [GOSR2] + CNBG_5836 [STX5]
  CNBG_0761 [SEC22] -> the complex of CNBG_5284 [SEC20] + CNBG_1736 [STX18]

Genes
  CNBG_4258: syntaxin 1B/2/3 [K08486]
  CNBG_9512: syntaxin 16 [K08489]
  CNBG_5836: syntaxin 5 [K08490]
  CNBG_1736: syntaxin 18 [K08492]
  CNBG_2293: vesicle transport through interaction with t-SNAREs 1 [K08493]
  CNBG_2312: golgi snare protein [K08495]
  CNBG_0260: synaptobrevin [K08496]
  CNBG_5284: protein transporter SEC20 [K08497]
  CNBG_2779: syntaxin 8 [K08501]
  CNBG_3114: uncharacterized protein [K08502]
  CNBG_3884: blocked early in transport 1 [K08504]
  CNBG_9688: uncharacterized protein [K08504]
  CNBG_5704: vesicle-associated membrane protein 4 [K08513]
  CNBG_0343: vesicle-associated membrane protein 7 [K08515]
  CNBG_3175: prenylated SNARE protein Ykt6p [K08516]
  CNBG_0761: vesicle transporter SEC22 [K08517]
